EMBL GEMs Microvirgula aerodenitrificans DSM 15089: Pyrimidine catabolism
Organism: Microvirgula aerodenitrificans DSM 15089
3 reactions and 1 gene.
The model file names no subsystems; reactions are grouped by the subsystem or pathway that their identifiers have in BiGG, VMH, KEGG or MetaCyc, so a group may be only a fragment of its pathway.

- 5,6-dihydrouracil + H2O => H+ + N-Carbamoyl-beta-alanine in the cytosol. Dihydropyrimidinase (5,6-dihydrouracil) (EC 3.5.2.2), no gene assigned.
- 2 H+ + H2O + N-Carbamoyl-beta-alanine => Beta-Alanine + CO2 + Ammonium in the cytosol. B-ureidopropionase (EC 3.5.1.6), encoded by WP_028499379.1.
- 5,6-dihydrouracil + NADP+ <=> H+ + NADPH + Uracil in the cytosol. Dihydrouracil dehydrogenase (NADP) (EC 1.3.1.2), no gene assigned.